Pathway: DNA replication - Microcystis aeruginosa
KEGG pathway mar03030
Organism: Microcystis aeruginosa (Prokaryotes > Bacteria > Cyanobacteriota > Microcystis)
Derived from the reference map by orthology, which does not show that the pathway is active here.
Class: Genetic Information Processing > Replication and repair

Genes
- dnaE (MAE_37530): DNA polymerase III alpha subunit [K02337; EC 2.7.7.7]
- dnaE (MAE_39160): DNA polymerase III alpha subunit [K02337; EC 2.7.7.7]
- dnaX (MAE_53930): DNA polymerase III gamma/tau subunit [K02343; EC 2.7.7.7]
- holB (MAE_51410): DNA polymerase III delta prime subunit [K02341; EC 2.7.7.7]
- MAE_25290: DNA polymerase III delta subunit [K02340; EC 2.7.7.7]
- dnaN (MAE_38670): DNA polymerase III beta subunit [K02338; EC 2.7.7.7]
- dnaB (MAE_25680): replicative DNA helicase [K02314; EC 5.6.2.3]
- dnaG (MAE_44850): DNA primase [K02316; EC 2.7.7.101]
- ssb (MAE_39060): single-stranded DNA-binding protein [K03111]
- MAE_52980: ribonuclease H like [K03469; EC 3.1.26.4]
- rhnB (MAE_15210): ribonuclease HII [K03470; EC 3.1.26.4]
- MAE_13280: DNA ligase [K01972; EC 6.5.1.2]
